Organism: Pyrus bretschneideri
Source: PlantRegMap
Method: promoter motif matches that lie in conserved elements or pass the FunTFBS conservation filter

Targets with a functional binding site (FunTFBS) (1):
Pbr041644.1

Targets with a motif in a conserved element (3):
Pbr003975.1, Pbr009832.1, Pbr024155.1

Regulon: Pbr013948.1 targets
